Organism: Paenibacillus borealis. Proteins placed by automatic annotation (unreviewed entries).

Other members. Genes: PBOR_14110 (A0A089LAW9), PBOR_20680 (A0A089LC47), PBOR_29330 (A0A089LGD6), PBOR_29355 (A0A089LGD9), PBOR_29335 (A0A089LI81)

Pathway: Fe-Mo cofactor biosynthesis (cofactor biosynthesis) in Paenibacillus borealis.
